Organism: Homo sapiens

Predicted complexes listed under this subunit:
- [this subunit], RAPSN [hu.MAP3]
- [this subunit], RAD23B [hu.MAP3]
- RRM2, [this subunit], RRM2B, NMD3 [hu.MAP2]
- ARL4A, ALDH7A1, ARL4D, [this subunit] [hu.MAP3]
- HACL2, [this subunit], RAB14, TACC3 [Havugimana2012]
- AIP, GSTT2B, RRM2, [this subunit], RRM2B, NMD3 [hu.MAP2]
- GAPDHS, [this subunit], RAD23B, RAPSN, PCDHGC3 [hu.MAP3]
- RGS12, GADD45A, [this subunit], ARL4C, TSEN54, FBXO33 [hu.MAP3]

Subunit: RAD23A